A KEGG organism pathway
Organism: Pyrobaculum aerophilum (Prokaryotes > Archaea > Thermoproteota > Pyrobaculum)
Genes are placed on KEGG's reference pathway by orthology. The organism may not use every step.

Reactions:
4-Methylcatechol => 2-Hydroxy-5-methyl-cis,cis-muconic semialdehyde. 4-Methylcatechol + Oxygen <=> 2-Hydroxy-5-methyl-cis,cis-muconic semialdehyde (R05295, EC 1.13.11.2). Catalysed by catechol 2,3-dioxygenase: PAE2685.
2,3-Dihydroxytoluene => 2-Hydroxy-6-keto-2,4-heptadienoate. 2,3-Dihydroxytoluene + Oxygen <=> 2-Hydroxy-6-keto-2,4-heptadienoate (R04089, EC 1.13.11.2). Catalysed by catechol 2,3-dioxygenase: PAE2685.

The pathway described above: Xylene degradation - Pyrobaculum aerophilum
KEGG pathway pai00622
Class: Metabolism > Xenobiotics biodegradation and metabolism
